One subsystem of AGORA2 Syntrophus aciditrophicus SB, a genome-scale metabolic model of Syntrophus aciditrophicus SB, version 2.01: 123 reactions and 105 genes.

- ATP + Water -> ADP + proton + hydrogenphosphate in the cytosol. Demand for ATP, Cytosolic, no gene assigned.
- -> DNA replication in the cytosol. DNA replication, encoded by SYN_RS00020 and SYN_RS05945 and SYN_RS07690 and SYN_RS00025 and SYN_RS00015 and SYN_RS07005 and unknown gene and SYN_RS00010 and SYN_RS07470 and unknown gene and (SYN_RS10390 or SYN_RS02910) and SYN_RS12560 and unknown genes and SYN_RS08565 and (SYN_RS10725 or SYN_RS07765) and SYN_RS00385 and unknown genes and SYN_RS06505 and unknown genes.
- -> Protein biosynthesis in the cytosol. Protein biosynthesis, encoded by SYN_RS01580 and SYN_RS08310 and SYN_RS01545 and SYN_RS08960 and SYN_RS11090 and SYN_RS01650 and SYN_RS01495 and SYN_RS01525 and SYN_RS05400 and SYN_RS03125 and SYN_RS01555 and SYN_RS09280 and SYN_RS15805 and SYN_RS11105 and SYN_RS03115 and SYN_RS01465 and SYN_RS01435 and SYN_RS01530 and unknown gene and SYN_RS01540 and SYN_RS01455 and SYN_RS04510 and (SYN_RS02155 or SYN_RS13940) and SYN_RS01430 and (SYN_RS00925 or SYN_RS09360) and SYN_RS01640 and unknown gene and SYN_RS08970 and SYN_RS00860 and SYN_RS13945 and SYN_RS01470 and SYN_RS01550 and SYN_RS01520 and SYN_RS03385 and SYN_RS01485 and SYN_RS15640 and SYN_RS15330 and SYN_RS01535 and SYN_RS15645 and SYN_RS01585 and SYN_RS01590 and SYN_RS10720 and SYN_RS07120 and SYN_RS03390 and SYN_RS03140 and SYN_RS12570 and SYN_RS07255 and SYN_RS01475 and SYN_RS12640 and SYN_RS01630 and SYN_RS03135 and SYN_RS01505 and SYN_RS01440 and SYN_RS03490 and unknown gene and SYN_RS00915 and SYN_RS15630 and SYN_RS08575 and (SYN_RS13935 or SYN_RS02160) and SYN_RS11065 and SYN_RS01490 and SYN_RS07550 and SYN_RS06215 and SYN_RS10545 and SYN_RS10550 and SYN_RS01600 and SYN_RS01500 and SYN_RS01560 and SYN_RS03130 and (SYN_RS07015 or SYN_RS02150) and SYN_RS01515 and SYN_RS12705 and SYN_RS01510 and SYN_RS01625 and SYN_RS07020 and SYN_RS01480 and SYN_RS00850.
- -> RNA transcription in the cytosol. RNA transcription, encoded by SYN_RS12670 and (SYN_RS15745 or SYN_RS10385 or SYN_RS04645) and SYN_RS11075 and SYN_RS01450 and unknown gene and SYN_RS05395 and unknown genes and SYN_RS01595 and SYN_RS10940 and SYN_RS06010 and unknown gene and SYN_RS01445.
Boundary reactions, cytosol, leaves the system: 4-Hydroxy-benzyl alcohol; Biotin.
Boundary reactions, extracellular space, both ways: 1,2-Diacyl-sn-glycerol (dioctadecanoyl, n-C18:0); 1,2-Ethanediol; meso-2,6-Diaminoheptanedioate; (3,4-dihydroxyphenyl)acetate; 3-Hydroxyphenylacetate; 3-methyl-2-oxopentanoate; 4-hydroxybenzoate; 5-Methylthioadenosine; 7-Aminoclonazepam; Valeric Acid; Acetate; Acetaldehyde; N-acetyl-D-glucosamine; Adenosylcobalamin; L-alanyl-L-aspartate; L-alanyl-L-glutamine; L-alanyl-L-glutamate; L-alanylglycine; L-alanyl-L-histidine; L-alanyl-L-leucine; L-alanyl-L-threonine; 7-Amino Nitrozepam; Arbutin; arsenite; arsenate; L-aspartate; Biotin; Butyrate; benzoate; Benzamide; calcium(2+); Cob(I)alamin; Cob(II)alamin; Cadmium; L-cysteinylglycine; Chloramphenicol; Chloride; Carbon dioxide; Co2+; Cu2+; Clonazepam; laurate; Gemcitabine; 2,2-Difluorodeoxyuridine; Ethanol; Fe2+; Fe3+; Folate; Formate; D-Fructose; galactitol; D-Glucosamine; glycolaldehyde; D-glucose; L-glutamate; Glycyl-L-asparagine; Glycyl-L-aspartate; Gly-Cys; Glycyl-L-glutamine; Glycyl-L-glutamate; Glycylleucine; Glycyl-L-methionine; Glycylphenylalanine; Glycylproline; Glycyl-L-tyrosine; Guanosine; proton; Hydrogen; Water; Hexadecanoate (n-C16:0); Hg2+; L-histidine; L-isoleucine; Indole; potassium; L-leucine; L-lysine; Maltose; D-Mannose; L-methionine; L-methionyl-L-alanine; magnesium; Mn2+; D-Mannitol; Sodium; Nitrosochloramphenicol; Ammonium; Nitrate; Nitrazepam, Benzalin, Neozepam; O2; octadecanoate (n-C18:0); Lead; L-phenylalanine; Protoheme; hydrogenphosphate; Propionate; Diphosphate; Putrescine; Riboflavin; Salicin; D-glucitol; sulfate; Spermidine; Succinate; Sucrose; Taurine; Thiamin; L-threonine; Thymidine; Trehalose; tetradecanoate (n-C14:0); L-tyrosine; L-valine; Xanthine; Zinc.
Boundary reactions, cytosol, both ways: Produced biomass; Peptidoglycan polymer (n-1 subunits).

Subsystem: Exchange/demand reaction